Wybutosine-tRNA(Phe) biosynthesis in Trogon melanurus

Class: tRNA modification. Proteins placed by automatic annotation (unreviewed entries).

Member: tRNA 4-demethylwyosine synthase (AdoMet-dependent) (EC 4.1.3.44). Genes: Tyw1 (TROMEL_R10863, A0A7L0DZR1)
  N(1)-methylguanosine(37) in tRNA(Phe) + pyruvate + S-adenosyl-L-methionine = 4-demethylwyosine(37) in tRNA(Phe) + 5'-deoxyadenosine + L-methionine + CO2 + H2O [RHEA:36347]
Member: tRNA(Phe) 7-[(3-amino-3-carboxypropyl)-4-demethylwyosine(37)-N(4)]-methyltransferase (EC 2.1.1.282). Genes: Tyw3 (TROMEL_R04263, A0A7L0ELH5)
  4-demethyl-7-[(3S)-3-amino-3-carboxypropyl]wyosine(37) in tRNA(Phe) + S-adenosyl-L-methionine = 7-[(3S)-3-amino-3-carboxypropyl]wyosine(37) in tRNA(Phe) + S-adenosyl-L-homocysteine + H(+) [RHEA:36635]
Member: tRNA(Phe) {7-[3-amino-3-(methoxycarbonyl)propyl]wyosine(37)-N}-methoxycarbonyltransferase (EC 2.3.1.231); tRNA(Phe) [7-(3-amino-3-carboxypropyl)wyosine(37)-O]-methyltransferase (EC 2.1.1.290). Genes: Lcmt2 (TROMEL_R14677, A0A7L0EVJ8)
  7-[(3S)-(3-amino-3-methoxycarbonyl)propyl]wyosine(37) in tRNA(Phe) + S-adenosyl-L-methionine + CO2 = wybutosine(37) in tRNA(Phe) + S-adenosyl-L-homocysteine + 2 H(+) [RHEA:37119]
  7-[(3S)-3-amino-3-carboxypropyl]wyosine(37) in tRNA(Phe) + S-adenosyl-L-methionine = 7-[(3S)-(3-amino-3-methoxycarbonyl)propyl]wyosine(37) in tRNA(Phe) + S-adenosyl-L-homocysteine [RHEA:36903]
